Organism: Nocardioides cavernaquae. Proteins placed by automatic annotation (unreviewed entries).

Member. Genes: D4739_15055 (A0A3A5HBC1)
  1,2-di-(9Z-octadecenoyl)-sn-glycero-3-cytidine-5'-diphosphate + 1D-myo-inositol 3-phosphate = 1,2-di-(9Z-octadecenoyl)-sn-glycero-3-phospho-(1D-myo-inositol-3-phosphate) + CMP + H(+) [RHEA:61216]
  a CDP-1,2-diacyl-sn-glycerol + 1D-myo-inositol 3-phosphate = a 1,2-diacyl-sn-glycero-3-phospho-(1D-myo-inositol-3-phosphate) + CMP + H(+) [RHEA:60504]

Pathway: phosphatidylinositol phosphate biosynthesis (phospholipid metabolism) in Nocardioides cavernaquae.
